Ligases: forming carbon-oxygen bonds (EC 6.1) in the metabolic network rhea_RHORT of Rhodospirillum rubrum (strain ATCC 11170 / ATH 1.1.1 / DSM 467 / LMG 4362 / NCIMB 8255 / S1)

- tyrosine--tRNA ligase: tRNA(Tyr) + ATP + L-tyrosine <=> diphosphate + AMP + L-Tyrosyl-tRNA(Tyr) [generic compartment 1]. Genes: Rru_A2032. EC 6.1.1.1
- leucine--tRNA ligase: tRNA(Leu) + L-leucine + ATP <=> diphosphate + AMP + L-Leucyl-tRNA(Leu) [generic compartment 1]. Genes: Rru_A3631. EC 6.1.1.4
- serine--tRNA ligase: tRNA(Ser) + ATP + L-serine <=> L-seryl-tRNA(Ser) + diphosphate + AMP [generic compartment 1]. Genes: Rru_A1770. EC 6.1.1.11
- alanine--tRNA ligase: tRNA(Ala) + L-alanine + ATP <=> diphosphate + AMP + L-Alanyl-tRNA(Ala) [generic compartment 1]. Genes: Rru_A2818. EC 6.1.1.7
- proline--tRNA ligase: tRNA(Pro) + L-proline + ATP <=> diphosphate + AMP + L-Prolyl-tRNA(Pro) [generic compartment 1]. Genes: Rru_A1576. EC 6.1.1.15
- glycine--tRNA ligase: tRNA(Gly) + ATP + glycine <=> diphosphate + AMP + Glycyl-tRNA(Gly) [generic compartment 1]. Genes: Rru_A2954 or Rru_A2955. EC 6.1.1.14
- histidine--tRNA ligase: tRNA(His) + L-histidine + ATP <=> diphosphate + AMP + L-Histidyl-tRNA(His) [generic compartment 1]. Genes: Rru_A0748. EC 6.1.1.21
- cysteine--tRNA ligase: tRNA(Cys) + ATP + L-cysteine <=> diphosphate + AMP + L-Cysteinyl-tRNA(Cys) [generic compartment 1]. Genes: Rru_A0689. EC 6.1.1.16
- aspartate--tRNA(Asn) ligase: tRNA(Asx) + L-aspartate + ATP <=> L-aspartyl-tRNA(Asx) + diphosphate + AMP [generic compartment 1]. Genes: Rru_A2072. EC 6.1.1.23
- phenylalanine--tRNA ligase: tRNA(Phe) + ATP + L-phenylalanine <=> diphosphate + AMP + L-Phenylalanyl-tRNA(Phe) [generic compartment 1]. Genes: Rru_A3523 or Rru_A3524. EC 6.1.1.20
- arginine--tRNA ligase: tRNA(Arg) + ATP + L-arginine <=> diphosphate + AMP + L-Arginyl-tRNA(Arg) [generic compartment 1]. Genes: Rru_A1779. EC 6.1.1.19
- glutamate--tRNA ligase: tRNA(Glu) + ATP + L-glutamate <=> diphosphate + AMP + L-Glutamyl-tRNA(Glu) [generic compartment 1]. Genes: Rru_A0688 or Rru_A1601. EC 6.1.1.17
- threonine--tRNA ligase: tRNA(Thr) + ATP + L-threonine <=> diphosphate + AMP + L-Threonyl-tRNA(Thr) [generic compartment 1]. Genes: Rru_A3487. EC 6.1.1.3
- serine--tRNA ligase: tRNA(Sec) + ATP + L-serine <=> L-seryl-tRNA(Sec) + diphosphate + AMP [generic compartment 1]. Genes: Rru_A1770. EC 6.1.1.11
